Growth and developmental processes

Organism: Pisum sativum
Source: Plant Reactome R-PSA-9030769; GO: developmental process (GO:0032502)

Inferred computationally, by protein orthology, from the curated rice pathway; names of forms and residue numbers follow that pathway's proteins.

Contains the pathways:
- Reproductive structure development
- Vegetative structure development

Participating genes (sub-pathways included) (198): FYPP, PGMP, Psat0s2053g0040, Psat0s2112g0080, Psat0s2139g0240, Psat0s2261g0240, Psat0s2429g0080, Psat0s2445g0040, Psat0s2670g0080, Psat0s301g0160, Psat0s3277g0080, Psat0s3456g0040, Psat0s3561g0040, Psat0s3594g0040, Psat0s3599g0160, Psat0s368g0160, Psat0s3709g0040, Psat0s3709g0160, Psat0s3833g0040, Psat1g007080, Psat1g032680, Psat1g039600, Psat1g069760, Psat1g073520, Psat1g082440, Psat1g113080, Psat1g131520, Psat1g135760, Psat1g154640, Psat1g161560, Psat1g180640, Psat1g183040, Psat1g192000, Psat1g196600, Psat1g202240, Psat1g203760, Psat1g223720, Psat2g001560, Psat2g005160, Psat2g010160, Psat2g025120, Psat2g027360, Psat2g033840, Psat2g042360, Psat2g042520, Psat2g046800, Psat2g051960, Psat2g067640, Psat2g106400, Psat2g113440, Psat2g116080, Psat2g157280, Psat2g164760, Psat2g180960, Psat2g185120, Psat3g013640, Psat3g016840, Psat3g022960, Psat3g024360, Psat3g024480, Psat3g026040, Psat3g033280, Psat3g036720, Psat3g042760, Psat3g042800, Psat3g042920, Psat3g043080, Psat3g043720, Psat3g043840, Psat3g046960, Psat3g063520, Psat3g069560, Psat3g080160, Psat3g094360, Psat3g100680, Psat3g103080, Psat3g140480, Psat3g192280, Psat3g193520, Psat4g008040, Psat4g008080, Psat4g012960, Psat4g016520, Psat4g019080, Psat4g020800, Psat4g044840, Psat4g067000, Psat4g078520, Psat4g088400, Psat4g096000, Psat4g128360, Psat4g137560, Psat4g159640, Psat4g189760, Psat4g193360, Psat4g197240, Psat4g198600, Psat4g214520, Psat5g006360, Psat5g016480, Psat5g045920, Psat5g048760, Psat5g050480, Psat5g054120, Psat5g054160, Psat5g076760, Psat5g093960, Psat5g105400, Psat5g110720, Psat5g123840, Psat5g133920, Psat5g135040, Psat5g135840, Psat5g143360, Psat5g144000, Psat5g160680, Psat5g173680, Psat5g189240, Psat5g194400, Psat5g208640, Psat5g210680, Psat5g224160, Psat5g234440, Psat5g235320, Psat5g250520, Psat5g254240, Psat5g261000, Psat5g280080, Psat5g283800, Psat5g285000, Psat5g294160, Psat5g294600, Psat5g295600, Psat5g297360, Psat5g302840, Psat6g006960, Psat6g014760, Psat6g017120, Psat6g023760, Psat6g048440, Psat6g057880, Psat6g062640, Psat6g070800, Psat6g084480, Psat6g092280, Psat6g096040, Psat6g102320, Psat6g117000, Psat6g139440, Psat6g143400, Psat6g146040, Psat6g151680, Psat6g158720, Psat6g167560, Psat6g168520, Psat6g172720, Psat6g176720, Psat6g183360, Psat6g183400, Psat7g003040, Psat7g005040, Psat7g010240, Psat7g010400, Psat7g014080, Psat7g014720, Psat7g021920, Psat7g038760, Psat7g052000, Psat7g073600, Psat7g078160, Psat7g078280, Psat7g078800, Psat7g089160, Psat7g092080, Psat7g115040, Psat7g116760, Psat7g119120, Psat7g119280, Psat7g123680, Psat7g126120, Psat7g128920, Psat7g141000, Psat7g155280, Psat7g169960, Psat7g175960, Psat7g184120, Psat7g184160, Psat7g190640, Psat7g204720, Psat7g213800, Psat7g218320, Psat7g218360, Psat7g221800, Psat7g223040, Psat7g239640, Psat7g257840, Psat7g263320, SBEI